C5-Branched dibasic acid metabolism - Bermanella marisrubri
KEGG pathway bmar00660
Organism: Bermanella marisrubri (Prokaryotes > Bacteria > other Gammaproteobacteria > Bermanella)
Genes are placed on KEGG's reference pathway by orthology. The organism may not use every step.
Only part of this genome's gene assignments is listed here.
Class: Metabolism > Carbohydrate metabolism

Isoleucine biosynthesis, pyruvate => 2-oxobutanoate (module M00535, partly present):
(1) Pyruvate => (R)-2-Methylmalate. Reaction R07399.
(2) (R)-2-Methylmalate <=> 2-Methylmaleate. (R)-2-Methylmalate <=> 2-Methylmaleate + H2O (R03896, EC 4.2.1.35). Catalysed by 3-isopropylmalate/(R)-2-methylmalate dehydratase large subunit: leuC (HF888_08955); 3-isopropylmalate/(R)-2-methylmalate dehydratase small subunit: leuD (HF888_08950).
(3) 2-Methylmaleate <=> D-erythro-3-Methylmalate. 2-Methylmaleate + H2O <=> D-erythro-3-Methylmalate (R03898, EC 4.2.1.35). Catalysed by 3-isopropylmalate/(R)-2-methylmalate dehydratase large subunit: leuC; 3-isopropylmalate/(R)-2-methylmalate dehydratase small subunit: leuD.
(4) D-erythro-3-Methylmalate <=> 2-Oxobutanoate. 2-Oxobutanoate + CO2 + NADH + H+ <=> D-erythro-3-Methylmalate + NAD+ (R00994, EC 1.1.1.85). Catalysed by 3-isopropylmalate dehydrogenase: leuB (HF888_08945).

Further reactions:
* Pyruvate => (S)-2-Acetolactate. (S)-2-Acetolactate + CO2 <=> 2 Pyruvate (R00226, EC 2.2.1.6). Catalysed by acetolactate synthase I/II/III large subunit: HF888_12415; acetolactate synthase I/III small subunit: ilvN (HF888_12410).
* Itaconate <=> Itaconyl-CoA. ATP + Itaconate + CoA <=> ADP + Orthophosphate + Itaconyl-CoA (R02404, EC 6.2.1.5). Catalysed by succinyl-CoA synthetase alpha subunit: sucD (HF888_09170); succinyl-CoA synthetase beta subunit: sucC (HF888_09175).
